# Purine metabolism - Luteitalea sp. TBR-22
KEGG pathway lub00230
Organism: Luteitalea sp. TBR-22 (Prokaryotes > Bacteria > Acidobacteriota > Luteitalea)
Derived from the reference map by orthology, which does not show that the pathway is active here.
Class: Metabolism > Nucleotide metabolism

De novo purine biosynthesis, PRPP + glutamine => IMP (module M00048, complete in this genome):
(1) 5-Phospho-alpha-D-ribose 1-diphosphate + L-Glutamine => 5-Phosphoribosylamine. 5-Phosphoribosylamine + Diphosphate + L-Glutamate <=> L-Glutamine + 5-Phospho-alpha-D-ribose 1-diphosphate + H2O (R01072, EC 2.4.2.14). Catalysed by amidophosphoribosyltransferase: purF (TBR22_A05290).
(2) 5-Phosphoribosylamine => 5'-Phosphoribosylglycinamide. ATP + 5-Phosphoribosylamine + Glycine <=> ADP + Orthophosphate + 5'-Phosphoribosylglycinamide (R04144, EC 6.3.4.13). Catalysed by phosphoribosylamine---glycine ligase: purD (TBR22_A05210).
(3) 5'-Phosphoribosylglycinamide => 5'-Phosphoribosyl-N-formylglycinamide. 10-Formyltetrahydrofolate + 5'-Phosphoribosylglycinamide <=> Tetrahydrofolate + 5'-Phosphoribosyl-N-formylglycinamide (R04325, EC 2.1.2.2). Catalysed by phosphoribosylglycinamide formyltransferase 1: purN (TBR22_A05340).
(4) 5'-Phosphoribosyl-N-formylglycinamide => 2-(Formamido)-N1-(5'-phosphoribosyl)acetamidine. ATP + 5'-Phosphoribosyl-N-formylglycinamide + L-Glutamine + H2O <=> ADP + Orthophosphate + 2-(Formamido)-N1-(5'-phosphoribosyl)acetamidine + L-Glutamate (R04463, EC 6.3.5.3). Catalysed by phosphoribosylformylglycinamidine synthase subunit PurS: purS (TBR22_A05250); phosphoribosylformylglycinamidine synthase subunit PurQ / glutaminase: purQ (TBR22_A05260); phosphoribosylformylglycinamidine synthase subunit PurL: purL (TBR22_A05280).
(5) 2-(Formamido)-N1-(5'-phosphoribosyl)acetamidine => Aminoimidazole ribotide. ATP + 2-(Formamido)-N1-(5'-phosphoribosyl)acetamidine <=> ADP + Orthophosphate + Aminoimidazole ribotide (R04208, EC 6.3.3.1). Catalysed by phosphoribosylformylglycinamidine cyclo-ligase: purM (TBR22_A05310).
(6) Aminoimidazole ribotide => 5-Carboxyamino-1-(5-phospho-D-ribosyl)imidazole. ATP + Aminoimidazole ribotide + HCO3- <=> ADP + Orthophosphate + 5-Carboxyamino-1-(5-phospho-D-ribosyl)imidazole (R07404, EC 6.3.4.18). Catalysed by 5-(carboxyamino)imidazole ribonucleotide synthase: purK (TBR22_A51460).
(7) 5-Carboxyamino-1-(5-phospho-D-ribosyl)imidazole <=> 1-(5-Phospho-D-ribosyl)-5-amino-4-imidazolecarboxylate (R07405, EC 5.4.99.18). Catalysed by 5-(carboxyamino)imidazole ribonucleotide mutase: purE (TBR22_A51470).
(8) 1-(5-Phospho-D-ribosyl)-5-amino-4-imidazolecarboxylate <=> 1-(5'-Phosphoribosyl)-5-amino-4-(N-succinocarboxamide)-imidazole. ATP + 1-(5-Phospho-D-ribosyl)-5-amino-4-imidazolecarboxylate + L-Aspartate <=> ADP + Orthophosphate + 1-(5'-Phosphoribosyl)-5-amino-4-(N-succinocarboxamide)-imidazole (R04591, EC 6.3.2.6). Catalysed by phosphoribosylaminoimidazole-succinocarboxamide synthase: purC (TBR22_A31410).
(9) 1-(5'-Phosphoribosyl)-5-amino-4-(N-succinocarboxamide)-imidazole <=> 1-(5'-Phosphoribosyl)-5-amino-4-imidazolecarboxamide. 1-(5'-Phosphoribosyl)-5-amino-4-(N-succinocarboxamide)-imidazole <=> Fumarate + 1-(5'-Phosphoribosyl)-5-amino-4-imidazolecarboxamide (R04559, EC 4.3.2.2). Catalysed by adenylosuccinate lyase: TBR22_A05240.
(10) 1-(5'-Phosphoribosyl)-5-amino-4-imidazolecarboxamide => 1-(5'-Phosphoribosyl)-5-formamido-4-imidazolecarboxamide. 10-Formyltetrahydrofolate + 1-(5'-Phosphoribosyl)-5-amino-4-imidazolecarboxamide <=> Tetrahydrofolate + 1-(5'-Phosphoribosyl)-5-formamido-4-imidazolecarboxamide (R04560, EC 2.1.2.3). Catalysed by phosphoribosylaminoimidazolecarboxamide formyltransferase / IMP cyclohydrolase: purH (TBR22_A38820).
(11) 1-(5'-Phosphoribosyl)-5-formamido-4-imidazolecarboxamide <=> IMP. IMP + H2O <=> 1-(5'-Phosphoribosyl)-5-formamido-4-imidazolecarboxamide (R01127, EC 3.5.4.10). Catalysed by phosphoribosylaminoimidazolecarboxamide formyltransferase / IMP cyclohydrolase: purH.

Adenine ribonucleotide degradation, AMP => Urate (module M00958, complete in this genome):
(1) AMP => IMP. Reaction R00181. No gene is listed for this step.
(2) IMP => Inosine. IMP + H2O <=> Inosine + Orthophosphate (R01126, EC 3.1.3.5). Catalysed by 5'-nucleotidase: TBR22_A11380, TBR22_A13410; 5'/3'-nucleotidase: surE (TBR22_A27950).
(3) From the substrate of step 1: AMP => Adenosine. AMP + H2O <=> Adenosine + Orthophosphate (R00183, EC 3.1.3.5). Catalysed by 5'-nucleotidase: TBR22_A11380, TBR22_A13410; 5'/3'-nucleotidase: surE.
(4) Adenosine => Inosine. Adenosine + H2O <=> Inosine + Ammonia (R01560, EC 3.5.4.4). Catalysed by purine-nucleoside/S-methyl-5'-thioadenosine phosphorylase / adenosine deaminase: TBR22_A48830.
(5) Inosine <=> Hypoxanthine. Inosine + Orthophosphate <=> Hypoxanthine + alpha-D-Ribose 1-phosphate (R01863, EC 2.4.2.1). Catalysed by purine-nucleoside phosphorylase: deoD (TBR22_A37080); purine-nucleoside/S-methyl-5'-thioadenosine phosphorylase / adenosine deaminase: TBR22_A48830.
(6) Hypoxanthine => Xanthine. Hypoxanthine + NAD+ + H2O <=> Xanthine + NADH + H+ (R01768, EC 1.17.1.4). Catalysed by xanthine dehydrogenase YagR molybdenum-binding subunit: TBR22_A18080; xanthine dehydrogenase YagS FAD-binding subunit: TBR22_A18070, TBR22_A52670; xanthine dehydrogenase YagT iron-sulfur-binding subunit: TBR22_A18060, TBR22_A52650.
(7) Xanthine => Urate. Xanthine + NAD+ + H2O <=> Urate + NADH + H+ (R02103, EC 1.17.1.4). Catalysed by xanthine dehydrogenase YagR molybdenum-binding subunit: TBR22_A18080; xanthine dehydrogenase YagS FAD-binding subunit: TBR22_A18070, TBR22_A52670; xanthine dehydrogenase YagT iron-sulfur-binding subunit: TBR22_A18060, TBR22_A52650.

Guanine ribonucleotide biosynthesis, IMP => GDP,GTP (module M00050, complete in this genome):
(1) IMP => Xanthosine 5'-phosphate. IMP + NAD+ + H2O <=> Xanthosine 5'-phosphate + NADH + H+ (R01130, EC 1.1.1.205). Catalysed by IMP dehydrogenase: guaB (TBR22_A25520).
(2) Xanthosine 5'-phosphate => GMP. ATP + Xanthosine 5'-phosphate + Ammonia <=> AMP + Diphosphate + GMP (R01230, EC 6.3.5.2). Catalysed by GMP synthase (glutamine-hydrolysing): guaA (TBR22_A26250). Alternatively: ATP + Xanthosine 5'-phosphate + L-Glutamine + H2O <=> AMP + Diphosphate + GMP + L-Glutamate (R01231, EC 6.3.5.2). Catalysed by GMP synthase (glutamine-hydrolysing): guaA.
(3) GMP <=> GDP. ATP + GMP <=> ADP + GDP (R00332, EC 2.7.4.8). Catalysed by guanylate kinase: gmk (TBR22_A29160).
(4) GDP <=> GTP. ATP + GDP <=> ADP + GTP (R00330, EC 2.7.4.6). Catalysed by nucleoside-diphosphate kinase: ndk (TBR22_A30550).

Adenine ribonucleotide biosynthesis, IMP => ADP,ATP (module M00049, complete in this genome):
(1) IMP => N6-(1,2-Dicarboxyethyl)-AMP. GTP + IMP + L-Aspartate <=> GDP + Orthophosphate + N6-(1,2-Dicarboxyethyl)-AMP (R01135, EC 6.3.4.4). Catalysed by adenylosuccinate synthase: purA (TBR22_A29950).
(2) N6-(1,2-Dicarboxyethyl)-AMP => AMP. N6-(1,2-Dicarboxyethyl)-AMP <=> Fumarate + AMP (R01083, EC 4.3.2.2). Catalysed by adenylosuccinate lyase: TBR22_A05240.
(3) AMP <=> ADP. ATP + AMP <=> 2 ADP (R00127, EC 2.7.4.3). Catalysed by adenylate kinase: TBR22_A38150, adk (TBR22_A41040).
(4) ADP <=> ATP. ATP + NDP <=> ADP + Nucleoside triphosphate (R00331, EC 2.7.4.6). Catalysed by nucleoside-diphosphate kinase: ndk.

Deoxyribonucleotide biosynthesis, ADP/GDP/CDP/UDP => dATP/dGTP/dCTP/dUTP (module M00053, partly present):
(1) ADP => dADP. dADP + Thioredoxin disulfide + H2O <=> Thioredoxin + ADP (R02017, EC 1.17.4.1). Catalysed by ribonucleoside-diphosphate reductase alpha chain: nrdJ (TBR22_A44170).
(2) dADP <=> dATP. ATP + dADP <=> ADP + dATP (R01137, EC 2.7.4.6). Catalysed by nucleoside-diphosphate kinase: ndk.
(3) New starting compound: GDP => dGDP. dGDP + Thioredoxin disulfide + H2O <=> GDP + Thioredoxin (R02019, EC 1.17.4.1). Catalysed by ribonucleoside-diphosphate reductase alpha chain: nrdJ.
(4) dGDP <=> dGTP. ATP + dGDP <=> ADP + dGTP (R01857, EC 2.7.4.6). Catalysed by nucleoside-diphosphate kinase: ndk.
(5) New starting compound: CDP => dCDP. dCDP + Thioredoxin disulfide + H2O <=> Thioredoxin + CDP (R02024, EC 1.17.4.1). Catalysed by ribonucleoside-diphosphate reductase alpha chain: nrdJ.
(6) dCDP => dCTP. ATP + dCDP <=> ADP + dCTP (R02326, EC 2.7.4.6). Catalysed by nucleoside-diphosphate kinase: ndk.
(7) New starting compound: UDP => dUDP. dUDP + Thioredoxin disulfide + H2O <=> Thioredoxin + UDP (R02018, EC 1.17.4.1). Catalysed by ribonucleoside-diphosphate reductase alpha chain: nrdJ.
(8) dUDP => dUTP. ATP + dUDP <=> ADP + dUTP (R02331, EC 2.7.4.6). Catalysed by nucleoside-diphosphate kinase: ndk.

Guanine ribonucleotide degradation, GMP => Urate (module M00959, partly present):
(1) GMP => Guanosine. GMP + H2O <=> Guanosine + Orthophosphate (R01227, EC 3.1.3.5). Catalysed by 5'-nucleotidase: TBR22_A11380, TBR22_A13410; 5'/3'-nucleotidase: surE.
(2) Guanosine <=> Guanine. Guanosine + Orthophosphate <=> Guanine + alpha-D-Ribose 1-phosphate (R02147, EC 2.4.2.1). Catalysed by purine-nucleoside phosphorylase: deoD; purine-nucleoside/S-methyl-5'-thioadenosine phosphorylase / adenosine deaminase: TBR22_A48830.
(3) Guanine => Xanthine. Reaction R01676. No gene is listed for this step.
(4) Xanthine => Urate. Reaction R02103 (TBR22_A18080, TBR22_A18070, TBR22_A52670, TBR22_A18060, TBR22_A52650), as in step 7 of module M00958.

Further reactions:
* D-Ribose 5-phosphate => 5-Phospho-alpha-D-ribose 1-diphosphate. ATP + D-Ribose 5-phosphate <=> AMP + 5-Phospho-alpha-D-ribose 1-diphosphate (R01049, EC 2.7.6.1). Catalysed by ribose-phosphate pyrophosphokinase: prs (TBR22_A38750).
* 1-(5'-Phosphoribosyl)-5-amino-4-imidazolecarboxamide <=> 5-Amino-4-imidazolecarboxyamide. 1-(5'-Phosphoribosyl)-5-amino-4-imidazolecarboxamide + Diphosphate <=> 5-Amino-4-imidazolecarboxyamide + 5-Phospho-alpha-D-ribose 1-diphosphate (R04378, EC 2.4.2.7). Catalysed by adenine phosphoribosyltransferase: apt (TBR22_A27820).
* Hypoxanthine => IMP. IMP + Diphosphate <=> Hypoxanthine + 5-Phospho-alpha-D-ribose 1-diphosphate (R01132, EC 2.4.2.8). Catalysed by hypoxanthine phosphoribosyltransferase: TBR22_A23630.
* Adenine <=> Deoxyadenosine. Deoxyadenosine + Orthophosphate <=> Adenine + 2-Deoxy-D-ribose 1-phosphate (R02557, EC 2.4.2.1). Catalysed by purine-nucleoside phosphorylase: deoD.
* dAMP <=> dADP. ATP + dAMP <=> ADP + dADP (R01547, EC 2.7.4.3). Catalysed by adenylate kinase: TBR22_A38150, adk.
* dAMP <=> Deoxyadenosine. dAMP + H2O <=> Deoxyadenosine + Orthophosphate (R02088, EC 3.1.3.5). Catalysed by 5'-nucleotidase: TBR22_A11380, TBR22_A13410; 5'/3'-nucleotidase: surE.
* Deoxyinosine <=> Hypoxanthine. Deoxyinosine + Orthophosphate <=> Hypoxanthine + 2-Deoxy-D-ribose 1-phosphate (R02748, EC 2.4.2.1). Catalysed by purine-nucleoside phosphorylase: deoD.
* AMP <=> Adenine. AMP + Diphosphate <=> Adenine + 5-Phospho-alpha-D-ribose 1-diphosphate (R00190, EC 2.4.2.7). Catalysed by adenine phosphoribosyltransferase: apt.
* Adenosine <=> AMP. ATP + Adenosine <=> ADP + AMP (R00185, EC 2.7.1.20). Catalysed by adenosine kinase: TBR22_A33810.
* Adenosine <=> Adenine. Adenosine + Orthophosphate <=> Adenine + alpha-D-Ribose 1-phosphate (R01561, EC 2.4.2.1). Catalysed by purine-nucleoside phosphorylase: deoD; purine-nucleoside/S-methyl-5'-thioadenosine phosphorylase / adenosine deaminase: TBR22_A48830.
* Xanthine => Xanthosine 5'-phosphate. Xanthosine 5'-phosphate + Diphosphate <=> Xanthine + 5-Phospho-alpha-D-ribose 1-diphosphate (R02142, EC 2.4.2.8). Catalysed by hypoxanthine phosphoribosyltransferase: TBR22_A23630.
* Xanthosine 5'-phosphate => Xanthosine. Xanthosine 5'-phosphate + H2O <=> Xanthosine + Orthophosphate (R02719, EC 3.1.3.5). Catalysed by 5'-nucleotidase: TBR22_A11380, TBR22_A13410; 5'/3'-nucleotidase: surE.
* Xanthosine <=> Xanthine. Xanthosine + Orthophosphate <=> Xanthine + alpha-D-Ribose 1-phosphate (R02297, EC 2.4.2.1). Catalysed by purine-nucleoside phosphorylase: deoD.
* ADP => P1,P4-Bis(5'-adenosyl)tetraphosphate. ADP + ATP <=> Orthophosphate + P1,P4-Bis(5'-adenosyl)tetraphosphate (R00126, EC 2.7.7.53). Catalysed by ATP adenylyltransferase: TBR22_A34260.
* ATP => 3',5'-Cyclic AMP. ATP <=> 3',5'-Cyclic AMP + Diphosphate (R00089, EC 4.6.1.1). Catalysed by adenylate cyclase: TBR22_A09750, TBR22_A49580; adenylate cyclase, class 2: TBR22_A37480.
* 3',5'-Cyclic AMP => AMP. 3',5'-Cyclic AMP + H2O <=> AMP (R00191, EC 3.1.4.53). Catalysed by 3',5'-cyclic-AMP phosphodiesterase: TBR22_A32500.
* Guanine => GMP. GMP + Diphosphate <=> Guanine + 5-Phospho-alpha-D-ribose 1-diphosphate (R01229, EC 2.4.2.8). Catalysed by hypoxanthine phosphoribosyltransferase: TBR22_A23630.
* dGTP => dGMP. dGTP + H2O <=> dGMP + Diphosphate (R01855, EC 3.6.1.-). Catalysed by XTP/dITP diphosphohydrolase: TBR22_A15170.
* dGMP <=> Deoxyguanosine. dGMP + H2O <=> Deoxyguanosine + Orthophosphate (R01968, EC 3.1.3.5). Catalysed by 5'-nucleotidase: TBR22_A11380, TBR22_A13410; 5'/3'-nucleotidase: surE.
* dGMP <=> dGDP. ATP + dGMP <=> ADP + dGDP (R02090, EC 2.7.4.8). Catalysed by guanylate kinase: gmk.
* N6-Succino-2-amino-2'-deoxyadenylate => dZMP. N6-Succino-2-amino-2'-deoxyadenylate <=> dZMP + Fumarate (R12851, EC 4.3.2.2). Catalysed by adenylosuccinate lyase: TBR22_A05240.
* dZMP => dZDP. dZMP + ATP <=> dZDP + ADP (R12852, EC 2.7.4.8). Catalysed by guanylate kinase: gmk.
* dZDP => dZTP. dZDP + ATP <=> dZTP + ADP (R12853, EC 2.7.4.6). Catalysed by nucleoside-diphosphate kinase: ndk.
* Deoxyguanosine <=> Guanine. Deoxyguanosine + Orthophosphate <=> Guanine + 2-Deoxy-D-ribose 1-phosphate (R01969, EC 2.4.2.1). Catalysed by purine-nucleoside phosphorylase: deoD.
* dGTP => Deoxyguanosine. dGTP + H2O <=> Deoxyguanosine + Triphosphate (R01856, EC 3.1.5.1). Catalysed by dGTPase: TBR22_A33510.
* GTP => Guanosine 3'-diphosphate 5'-triphosphate. ATP + GTP <=> AMP + Guanosine 3'-diphosphate 5'-triphosphate (R00429, EC 2.7.6.5). Catalysed by GTP diphosphokinase / guanosine-3',5'-bis(diphosphate) 3'-diphosphatase: relA (TBR22_A48060).
* Guanosine 3',5'-bis(diphosphate) <=> GDP. Guanosine 3',5'-bis(diphosphate) + H2O <=> GDP + Diphosphate (R00336, EC 3.1.7.2). Catalysed by GTP diphosphokinase / guanosine-3',5'-bis(diphosphate) 3'-diphosphatase: relA.
* GTP => 3',5'-Cyclic GMP. GTP <=> 3',5'-Cyclic GMP + Diphosphate (R00434, EC 4.6.1.1). Catalysed by adenylate cyclase: TBR22_A09750, TBR22_A49580; adenylate cyclase, class 2: TBR22_A37480.
* IDP <=> ITP. ATP + IDP <=> ADP + ITP (R00722, EC 2.7.4.6). Catalysed by nucleoside-diphosphate kinase: ndk.
* ITP => IMP. ITP + H2O <=> IMP + Diphosphate (R00720, EC 3.6.1.66). Catalysed by XTP/dITP diphosphohydrolase: TBR22_A15170.
* ADP-ribose => D-Ribose 5-phosphate. ADP-ribose + H2O <=> AMP + D-Ribose 5-phosphate (R01054, EC 3.6.1.13, 3.6.1.-). Catalysed by ADP-ribose diphosphatase: TBR22_A47990.
* alpha-D-Ribose 1-phosphate <=> D-Ribose 5-phosphate (R01057, EC 5.4.2.2, 5.4.2.7). Catalysed by phosphoglucomutase: TBR22_A12480; phosphopentomutase: deoB (TBR22_A33520).
* XTP => Xanthosine 5'-phosphate. XTP + H2O <=> Xanthosine 5'-phosphate + Diphosphate (R02720, EC 3.6.1.66). Catalysed by XTP/dITP diphosphohydrolase: TBR22_A15170.
* dIDP <=> dITP. ATP + dIDP <=> ADP + dITP (R03530, EC 2.7.4.6). Catalysed by nucleoside-diphosphate kinase: ndk.
* dITP => 2'-Deoxyinosine 5'-phosphate. dITP + H2O <=> 2'-Deoxyinosine 5'-phosphate + Diphosphate (R03531, EC 3.6.1.66). Catalysed by XTP/dITP diphosphohydrolase: TBR22_A15170.
* 2',3'-Cyclic AMP => 3'-AMP. 2',3'-Cyclic AMP + H2O <=> 3'-AMP (R03537, EC 3.1.4.16). Catalysed by 2',3'-cyclic-nucleotide 2'-phosphodiesterase: TBR22_A19530.
* 3'-AMP => Adenosine. 3'-AMP + H2O <=> Adenosine + Orthophosphate (R01562, EC 3.1.3.6). Catalysed by 5'/3'-nucleotidase: surE.
* 2',3'-Cyclic GMP => Guanosine 3'-phosphate. 2',3'-Cyclic GMP + H2O <=> Guanosine 3'-phosphate (R05135, EC 3.1.4.16). Catalysed by 2',3'-cyclic-nucleotide 2'-phosphodiesterase: TBR22_A19530.
* Guanosine 3'-phosphate => Guanosine. Guanosine 3'-phosphate + H2O <=> Guanosine + Orthophosphate (R02148, EC 3.1.3.6). Catalysed by 5'/3'-nucleotidase: surE.
* Sulfate => Adenylyl sulfate. ATP + Sulfate <=> Diphosphate + Adenylyl sulfate (R00529, EC 2.7.7.4). Catalysed by bifunctional enzyme CysN/CysC: TBR22_A24330; sulfate adenylyltransferase subunit 2: cysD_2 (TBR22_A24320).
* Adenylyl sulfate => 3'-Phosphoadenylyl sulfate. ATP + Adenylyl sulfate <=> ADP + 3'-Phosphoadenylyl sulfate (R00509, EC 2.7.1.25). Catalysed by bifunctional enzyme CysN/CysC: TBR22_A24330.
* Adenylyl sulfate => P1,P4-Bis(5'-adenosyl)tetraphosphate. Adenylyl sulfate + ATP <=> Sulfate + P1,P4-Bis(5'-adenosyl)tetraphosphate (R01618, EC 2.7.7.53). Catalysed by ATP adenylyltransferase: TBR22_A34260.

Modules complete in this genome:
* De novo purine biosynthesis, PRPP + glutamine => IMP (M00048)
* Adenine ribonucleotide biosynthesis, IMP => ADP,ATP (M00049)
* Guanine ribonucleotide biosynthesis, IMP => GDP,GTP (M00050)
* PRPP biosynthesis, ribose-5P => PRPP (M00005)
* Adenine ribonucleotide degradation, AMP => Urate (M00958)
